Lipid A biosynthesis in Longitalea SCSIO 12813

Genome GCF_030845195.1 (Bacteroidota); 9 of 9 orthologous groups present.

- LpxA, Acyl-[acyl carrier protein]--UDP-N-acetylglucosamine O-acyltransferase (COG1043; EC 2.3.1.129): RA156_RS00850 (WP_306642021.1, 258 aa)
  a (3R)-hydroxyacyl-[ACP] + UDP-N-acetyl-alpha-D-glucosamine = a UDP-3-O-[(3R)-3-hydroxyacyl]-N-acetyl-alpha-D-glucosamine + holo-[ACP]
- LpxC, UDP-3-O-acyl-N-acetylglucosamine deacetylase (COG0774; EC 3.5.1.108): RA156_RS00855 (WP_306642022.1, 472 aa)
  a UDP-3-O-[(3R)-3-hydroxyacyl]-N-acetyl-alpha-D-glucosamine + H2O = a UDP-3-O-[(3R)-3-hydroxyacyl]-alpha-D-glucosamine + acetate
- LpxD, UDP-3-O-[3-hydroxymyristoyl] glucosamine N-acyltransferase (COG1044; EC 2.3.1.191): RA156_RS00860 (WP_306642023.1, 352 aa), RA156_RS12620 (WP_306640534.1, 309 aa)
  a UDP-3-O-[(3R)-3-hydroxyacyl]-alpha-D-glucosamine + a (3R)-hydroxyacyl-[ACP] = a UDP-2-N,3-O-bis[(3R)-3-hydroxyacyl]-alpha-D-glucosamine + holo-[ACP] + H(+)
- LpxB, Lipid A disaccharide synthetase (COG0763; EC 2.4.1.182): RA156_RS05880 (WP_306643629.1, 371 aa)
  a lipid X + a UDP-2-N,3-O-bis[(3R)-3-hydroxyacyl]-alpha-D-glucosamine = a lipid A disaccharide + UDP + H(+)
- LpxK, Tetraacyldisaccharide-1-P 4'-kinase (Lipid A 4'-kinase) (COG1663; EC 2.7.1.130): RA156_RS11305 (WP_306640185.1, 341 aa)
  a lipid A disaccharide + ATP = a lipid IVA + ADP + H(+)
- KdsA, 3-deoxy-D-manno-octulosonic acid (KDO) 8-phosphate synthase (COG2877; EC 2.5.1.55): RA156_RS03060 (WP_306642675.1, 269 aa)
  D-arabinose 5-phosphate + phosphoenolpyruvate + H2O = 3-deoxy-alpha-D-manno-2-octulosonate-8-phosphate + phosphate
- KdsB, CMP-2-keto-3-deoxyoctulosonic acid synthetase (COG1212; EC 2.7.7.38): RA156_RS14225 (WP_306641032.1, 248 aa)
  3-deoxy-alpha-D-manno-oct-2-ulosonate + CTP = CMP-3-deoxy-beta-D-manno-octulosonate + diphosphate
- KdtA, 3-deoxy-D-manno-octulosonic-acid transferase (COG1519; EC 2.4.99.12;EC 2.4.99.13): RA156_RS01100 (WP_306642089.1, 415 aa)
  a lipid IVA + CMP-3-deoxy-beta-D-manno-octulosonate = an alpha-Kdo-(2->6)-lipid IVA + CMP + H(+); an alpha-Kdo-(2->6)-lipid IVA + CMP-3-deoxy-beta-D-manno-octulosonate = an alpha-Kdo-(2->4)-alpha-Kdo-(2->6)-lipid IVA + CMP + H(+)
- LpxP, Palmitoleoyl-ACP: Kdo2-lipid-IV acyltransferase (COG1560; EC 2.3.1.242): RA156_RS09830 (WP_306639787.1, 290 aa)
  (9Z)-hexadecenoyl-[ACP] + alpha-Kdo-(2->4)-alpha-Kdo-(2->6)-lipid IVA (E. coli) = (9Z)-hexadecenoyl-(Kdo)2-lipid IVA (E. coli) + holo-[ACP]
